NIFK
Organism: Homo sapiens
Evidence: text mining, prediction, high-throughput screens or automatic expansion of pathway diagrams; not curated as such by hand
Identifier: Q9BYG3
Protein name: MKI67 FHA domain-interacting nucleolar phosphoprotein

Text-mined or predicted regulation:
- Transcription factors without a cited paper, each regulates transcription of NIFK: CEBPA, CTCF, EGR1, ETS1, HNF4A, MITF, STAT1, TFAP2C [PAZAR, DoRothEA confidence D]; STAT2 [ReMap, DoRothEA confidence D]
- Phosphorylation at Thr279 by GSK3A [PhosphoNetworks]; GSK3B [PhosphoNetworks]
- Phosphorylation at Ser283 by CDK1 [REACH; PMID 32978522]